# Photosynthesis > photophosphorylation > cyclic electron flow > PGR5-PGRL1 complex > component PGR5

Organism: Solanum lycopersicum
Source: MapMan bin assignment (PLAZA 5.0)

Genes assigned to this bin (1):
- LOC101262255 (protein PROTON GRADIENT REGULATION 5, chloroplastic)

Identifier: 1.1.6.1.1
Parent bin: Photosynthesis > photophosphorylation > cyclic electron flow > PGR5-PGRL1 complex
